EMBL GEMs Leeuwenhoekiella blandensis MED217: Amino Acid Metabolism
Organism: Leeuwenhoekiella blandensis MED217
3 reactions and 3 genes.
The model file names no subsystems; reactions are grouped by the subsystem or pathway that their identifiers have in BiGG, VMH, KEGG or MetaCyc, so a group may be only a fragment of its pathway.

1. L-alanine dehydrogenase, EC 1.4.1.1
   L-Alanine + H2O + Nicotinamide adenine dinucleotide -> H+ + Nicotinamide adenine dinucleotide - reduced + Ammonium + Pyruvate  (cytosol)
   Genes: ald

2. PUTA3, EC 1.2.1.88
   L-Glutamate 5-semialdehyde + H2O + Nicotinamide adenine dinucleotide -> L-Glutamate + 2 H+ + Nicotinamide adenine dinucleotide - reduced  (cytosol)
   Genes: MED217_RS08755

3. Ornithine transacetylase, EC 2.3.1.35
   N2-Acetyl-L-ornithine + L-Glutamate <-> N-Acetyl-L-glutamate + Ornithine  (cytosol)
   Genes: MED217_RS06060

Genes: ald, MED217_RS06060, MED217_RS08755